Pathway: Carotenoid biosynthesis - Streptomyces lividans
KEGG pathway slv00906
Organism: Streptomyces lividans (Prokaryotes > Bacteria > Actinomycetota > Streptomyces)
Derived from the reference map by orthology, which does not show that the pathway is active here.
Class: Metabolism > Metabolism of terpenoids and polyketides

Lycopene biosynthesis, geranylgeranyl-PP => lycopene (module M00097, complete in this genome)
1) Geranylgeranyl diphosphate => Prephytoene diphosphate. 2 Geranylgeranyl diphosphate <=> Diphosphate + Prephytoene diphosphate (R02065, EC 2.5.1.32). Catalysed by 15-cis-phytoene synthase: crtB1 (SLIV_04715), crtB2 (SLIV_36960).
2) Prephytoene diphosphate => 15-cis-Phytoene. Prephytoene diphosphate <=> Diphosphate + 15-cis-Phytoene (R04218, EC 2.5.1.32). Catalysed by 15-cis-phytoene synthase: crtB1, crtB2.
3) 15-cis-Phytoene => 15,9'-dicis-Phytofluene. Reaction R09653. No gene is listed for this step.
4) 15,9'-dicis-Phytofluene => 9,15,9'-tricis-zeta-Carotene. Reaction R09654. No gene is listed for this step.
5) 9,15,9'-tricis-zeta-Carotene => 9,9'-dicis-zeta-Carotene. Reaction R09655. No gene is listed for this step.
6) 9,9'-dicis-zeta-Carotene => 7,9,9'-tricis-Neurosporene. Reaction R09656. No gene is listed for this step.
7) 7,9,9'-tricis-Neurosporene => 7,9,7',9'-tetracis-Lycopene. Reaction R09658. No gene is listed for this step.
8) 7,9,7',9'-tetracis-Lycopene => Lycopene. Reaction R07512. No gene is listed for this step.
9) From the product of step 2: 15-cis-Phytoene => all-trans-Phytofluene. 15-cis-Phytoene + Acceptor <=> all-trans-Phytofluene + Reduced acceptor (R09692, EC 1.3.99.28, 1.3.99.29, 1.3.99.31). Catalysed by phytoene desaturase: crtI (SLIV_36965).
10) all-trans-Phytofluene => all-trans-zeta-Carotene. all-trans-Phytofluene + Acceptor <=> all-trans-zeta-Carotene + Reduced acceptor (R04787, EC 1.3.99.28, 1.3.99.29, 1.3.99.31). Catalysed by phytoene desaturase: crtI.
11) all-trans-zeta-Carotene => all-trans-Neurosporene. all-trans-zeta-Carotene + Reduced acceptor + Oxygen <=> all-trans-Neurosporene + 2 H2O + Acceptor (R04798, EC 1.3.99.26, 1.3.99.28, 1.3.99.31). Catalysed by phytoene desaturase: crtI.
12) all-trans-Neurosporene => Lycopene. all-trans-Neurosporene + Reduced acceptor + Oxygen <=> Lycopene + Acceptor + 2 H2O (R04800, EC 1.3.99.26, 1.3.99.31). Catalysed by phytoene desaturase: crtI.

Zeaxanthin biosynthesis, lycopene => beta-carotene => zeaxanthin (module M01045, partly present)
1) Lycopene <=> gamma-Carotene (R05341, EC 5.5.1.19). Catalysed by lycopene beta-cyclase: SLIV_36940.
2) gamma-Carotene <=> beta-Carotene (R03824, EC 5.5.1.19). Catalysed by lycopene beta-cyclase: SLIV_36940.
3) beta-Carotene => beta-Cryptoxanthin. Reaction R07558. No gene is listed for this step.
4) beta-Cryptoxanthin => Zeaxanthin. Reaction R07559. No gene is listed for this step.

Further reactions
delta-Carotene <=> alpha-Carotene (R06962, EC 5.5.1.19). Catalysed by lycopene beta-cyclase: SLIV_36940.
Prephytoene diphosphate => 15-cis-Phytoene. Prephytoene diphosphate <=> all-trans-Phytoene + Diphosphate (R07270, EC 2.5.1.32). Catalysed by 15-cis-phytoene synthase: crtB1, crtB2.
all-trans-Neurosporene <=> beta-Zeacarotene (R04801, EC 5.5.1.19). Catalysed by lycopene beta-cyclase: SLIV_36940.
beta-Zeacarotene <=> 7,8-Dihydro-beta-carotene (R07856, EC 5.5.1.19). Catalysed by lycopene beta-cyclase: SLIV_36940.
gamma-Carotene => Chlorobactene. gamma-Carotene + 2 Acceptor <=> Chlorobactene + 2 Reduced acceptor (R07541, EC 1.3.99.39). Catalysed by carotenoid phi-ring synthase / carotenoid chi-ring synthase: SLIV_36950.
beta-Carotene => beta-Isorenieratene. beta-Carotene + 2 Acceptor <=> beta-Isorenieratene + 2 Reduced acceptor (R07857, EC 1.3.99.39). Catalysed by carotenoid phi-ring synthase / carotenoid chi-ring synthase: SLIV_36950.
beta-Isorenieratene => Isorenieratene. beta-Isorenieratene + 2 Acceptor <=> Isorenieratene + 2 Reduced acceptor (R07858, EC 1.3.99.39). Catalysed by carotenoid phi-ring synthase / carotenoid chi-ring synthase: SLIV_36950.

Compounds on the reference map, across all species
Geranylgeranyl diphosphate; trans,trans-Farnesyl diphosphate; beta-Carotene; Prephytoene diphosphate; Presqualene diphosphate; all-trans-Phytoene; all-trans-Phytofluene; 15-cis-Phytoene; all-trans-zeta-Carotene; all-trans-Neurosporene; Lycopene; alpha-Carotene; beta-Zeacarotene; gamma-Carotene; Abscisate; Zeaxanthin; Antheraxanthin; Astaxanthin; Canthaxanthin; Capsanthin; Capsorubin; delta-Carotene; Zeinoxanthin; beta-Cryptoxanthin; Echinenone; Lutein; Neoxanthin; Neurosporaxanthin; Torulene; Violaxanthin; Strigol; Phaseic acid; 9'-cis-Neoxanthin; 9-cis-Violaxanthin; Xanthoxin; Xanthoxic acid; Abscisic aldehyde; Abscisic alcohol; 8'-Hydroxyabscisate; 9,9'-dicis-zeta-Carotene; 7,9,7',9'-tetracis-Lycopene; 1'-Hydroxy-gamma-carotene; 1'-Hydroxytorulene; 1'-Hydroxy-gamma-carotene glucoside; 1'-Hydroxy-gamma-carotene glucoside ester; 3,4-Dehydrolycopene; 3,4-Dehydrorhodopin; Anhydrorhodovibrin; Rhodovibrin; Hydroxyspirilloxanthin; Spirilloxanthin; 2-Ketospirilloxanthin; 2,2'-Diketospirilloxanthin; 3,4-Dihydroanhydrorhodovibrin; 3',4'-Dihydrorhodovibrin; 3,4,3',4'-Tetrahydrospirilloxanthin; Chloroxanthin; 3,4-Dihydrospheroidene; Demethylspheroidene; Spheroidene; Hydroxyspheroidene; Spheroidenone; Hydroxyspheroidenone; Chlorobactene; Hydroxychlorobactene; Hydroxychlorobactene glucoside; Hydroxychlorobactene glucoside ester; (2'S)-Deoxymyxol 2'-(2,4-di-O-methyl-alpha-L-fucoside); (3R,2'S)-Myxol 2'-(2,4-di-O-methyl-alpha-L-fucoside); (2'S)-Deoxymyxol 2'-alpha-L-fucoside; (3R,2'S)-Myxol 2'-alpha-L-fucoside; (3S,2'S)-4-Ketomyxol 2'-alpha-L-fucoside; Isorenieratene; 3'-Hydroxyechinenone; 3-Hydroxyechinenone; Phoenicoxanthin; Adonixanthin; Zeaxanthin diglucoside; Abscisic acid glucose ester; Dihydrophaseic acid; alpha-Cryptoxanthin; Thermocryptoxanthin; Thermozeaxanthin; Thermobiszeaxanthin; 4,4'-Diapophytoene; 4,4'-Diaponeurosporene; 4,4'-Diaponeurosporenic acid; Glucosyl-4,4'-diaponeurosporenoate; Staphyloxanthin; Rhodopinal; Rhodopinal glucoside; (2S,2'S)-Oscillol; (2S,2'S)-Oscillol 2,2'-di(alpha-L-fucoside); epsilon-Carotene; R.g.-Keto I; R.g.-Keto III; Thiothece-474; Okenone; Caloxanthin; Nostoxanthin; 7,8-Dihydro-beta-carotene; beta-Isorenieratene; Astaxanthin diester; Strigolactone ABC-rings; 5-Deoxystrigol; 7,9,9'-tricis-Neurosporene; 9,15,9'-tricis-zeta-Carotene; 15,9'-dicis-Phytofluene; 1-Hydroxy-1,2-dihydrolycopene; 4,4'-Diapolycopene; 4,4'-Diapolycopenedial; 4,4'-Diaponeurosporen-4-al; 4'-Apo-beta,psi-caroten-4'-al; 9-cis-beta-Carotene; 9-cis-10'-Apo-beta-carotenal; Carlactone; 4,4'-Diapolycopene-4,4'-dioate; Dihydroisopentenyldehydrorhodopin; Isopentenyldehydrorhodopin; Dihydrobisanhydrobacterioruberin; 1'-Hydroxy-1',2'-dihydro-beta,psi-caroten-4'-one; Bisanhydrobacterioruberin; Monoanhydrobacterioruberin; Bacterioruberin; Sorgomol; (11R)-Carlactonoic acid; (11R)-Methyl carlactonoate; (11R)-Hydroxymethyl carlactonoate

Modules complete in this genome
Lycopene biosynthesis, geranylgeranyl-PP => lycopene (M00097)

Related pathways
Terpenoid backbone biosynthesis
